# Mismatch repair - Rathayibacter rathayi
KEGG pathway rry03430
Organism: Rathayibacter rathayi (Prokaryotes > Bacteria > Actinomycetota > Rathayibacter)
Genes are placed on KEGG's reference pathway by orthology. The organism may not use every step.
Class: Genetic Information Processing > Replication and repair

[Genes]
- C1O28_02065: ATP-dependent DNA helicase PcrA [K03657; EC 5.6.2.4]
- C1O28_03435: ATP-dependent helicase [K03657; EC 5.6.2.4]
- C1O28_03450: ATP-dependent helicase [K03657; EC 5.6.2.4]
- C1O28_08635: exodeoxyribonuclease VII large subunit [K03601; EC 3.1.11.6]
- C1O28_08640: exodeoxyribonuclease VII small subunit [K03602; EC 3.1.11.6]
- C1O28_06485: single-stranded DNA-binding protein [K03111]
- C1O28_13650: single-stranded DNA-binding protein [K03111]
- C1O28_04930: DNA polymerase III subunit alpha [K02337; EC 2.7.7.7]
- C1O28_13560: DNA polymerase III subunit beta [K02338; EC 2.7.7.7]
- C1O28_09865: DNA polymerase III subunit gamma and tau [K02343; EC 2.7.7.7]
- C1O28_07375: DNA polymerase III subunit delta [K02340; EC 2.7.7.7]
- C1O28_09725: DNA polymerase III subunit delta' [K02341; EC 2.7.7.7]
- C1O28_05730: 3'-5' exonuclease [K02342; EC 2.7.7.7]
- C1O28_08590: DNA polymerase III subunit epsilon [K02342; EC 2.7.7.7]
- C1O28_06625: NAD-dependent DNA ligase LigA [K01972; EC 6.5.1.2]
